3,4-dihydroxybenzoate biosynthesis in Modestobacter italicus

Class: Aromatic compound metabolism. Proteins placed by automatic annotation (unreviewed entries).

Sub-pathway: 3,4-dihydroxybenzoate from 3-dehydroquinate
Step 2 of 2: 3-dehydroshikimate dehydratase (EC 4.2.1.118). Genes: MODMU_2944 (I4EYA9)
  3-dehydroshikimate = 3,4-dihydroxybenzoate + H2O [RHEA:24848]
